Glycine, serine and threonine metabolism - Amphiprion ocellaris (clown anemonefish)
KEGG pathway aoce00260
Organism: Amphiprion ocellaris (clown anemonefish) (Eukaryotes > Animals > Fishes > other Teleostei)
The steps and any description are KEGG's general ones. This genome's genes are matched to them by orthology.
Class: Metabolism > Amino acid metabolism

Serine is derived from 3-phospho-D-glycerate, an intermediate of glycolysis, and glycine is derived from serine. Threonine is an essential amino acid, which animals cannot synthesize. In bacteria and plants, threonine is derived from aspartate.

## Serine biosynthesis, glycerate-3P => serine (module M00020, complete in this genome)
Step 1: 3-Phospho-D-glycerate <=> 3-Phosphonooxypyruvate. 3-Phospho-D-glycerate + NAD+ <=> 3-Phosphonooxypyruvate + NADH + H+ (R01513, EC 1.1.1.95). Catalysed by D-3-phosphoglycerate dehydrogenase / 2-oxoglutarate reductase: phgdh (111579197).
Step 2: 3-Phosphonooxypyruvate <=> O-Phospho-L-serine. O-Phospho-L-serine + 2-Oxoglutarate <=> 3-Phosphonooxypyruvate + L-Glutamate (R04173, EC 2.6.1.52). Catalysed by phosphoserine aminotransferase: psat1 (111580747).
Step 3: O-Phospho-L-serine => L-Serine. O-Phospho-L-serine + H2O <=> L-Serine + Orthophosphate (R00582, EC 3.1.3.3). Catalysed by phosphoserine phosphatase: psph (111564746).

## Betaine biosynthesis, choline => betaine (module M00555, complete in this genome)
Step 1: Choline => Betaine aldehyde. Choline + Acceptor <=> Betaine aldehyde + Reduced acceptor (R01025, EC 1.1.99.1). Catalysed by choline dehydrogenase: chdh (111584411).
Step 2: Betaine aldehyde => Betaine. Betaine aldehyde + NAD+ + H2O <=> Betaine + NADH + 2 H+ (R02565, EC 1.2.1.8). Catalysed by aldehyde dehydrogenase family 7 member A1: aldh7a1 (111565984). Alternatively: Betaine aldehyde + NADP+ + H2O <=> Betaine + NADPH + 2 H+ (R02566, EC 1.2.1.8). Catalysed by aldehyde dehydrogenase family 7 member A1: aldh7a1.

## Glycine cleavage system (module M00621, complete in this genome)
Step 1: Glycine + Lipoylprotein <=> [Protein]-S8-aminomethyldihydrolipoyllysine + CO2 (R03425, EC 1.4.4.2). Catalysed by glycine cleavage system P protein (glycine dehydrogenase): gldc (111580398).
Step 2: [Protein]-S8-aminomethyldihydrolipoyllysine + Tetrahydrofolate <=> Dihydrolipoylprotein + 5,10-Methylenetetrahydrofolate + Ammonia (R04125, EC 2.1.2.10). Catalysed by glycine cleavage system T protein (aminomethyltransferase): amt (111570010).
Step 3: Dihydrolipoylprotein => Lipoylprotein. Dihydrolipoylprotein + NAD+ <=> Lipoylprotein + NADH + H+ (R03815, EC 1.8.1.4). Catalysed by dihydrolipoyl dehydrogenase: dldh (111567523).
Step 4: From the substrate of step 2: Glycine + Tetrahydrofolate => Ammonia + 5,10-Methylenetetrahydrofolate. Glycine + Tetrahydrofolate + NAD+ <=> 5,10-Methylenetetrahydrofolate + Ammonia + CO2 + NADH + H+ (R01221, EC 1.4.1.27). Catalysed by glycine cleavage system P protein (glycine dehydrogenase): gldc; dihydrolipoyl dehydrogenase: dldh; glycine cleavage system T protein (aminomethyltransferase): amt; glycine cleavage system H protein: gcshb (111571135), 111582522.

## Betaine metabolism, animals, betaine => glycine (module M00974, complete in this genome)
Step 1: Betaine => N,N-Dimethylglycine. Betaine + L-Homocysteine <=> N,N-Dimethylglycine + L-Methionine (R02821, EC 2.1.1.5). Catalysed by betaine-homocysteine S-methyltransferase: 111564721, 111564722, 111570352, 111581621, 111581625.
Step 2: N,N-Dimethylglycine => Sarcosine. N,N-Dimethylglycine + Tetrahydrofolate + Electron-transferring flavoprotein <=> Sarcosine + 5,10-Methylenetetrahydrofolate + Reduced electron-transferring flavoprotein (R01565, EC 1.5.8.4). Catalysed by dimethylglycine dehydrogenase: dmgdh (111570345).
Step 3: Sarcosine => Glycine. Sarcosine + Tetrahydrofolate + Electron-transferring flavoprotein <=> Glycine + 5,10-Methylenetetrahydrofolate + Reduced electron-transferring flavoprotein (R00611, EC 1.5.8.3). Catalysed by sarcosine dehydrogenase: sardh (111567010).

## Cysteine biosynthesis, homocysteine + serine => cysteine (module M00338, complete in this genome)
Step 1: L-Serine + L-Homocysteine => L-Cystathionine. L-Serine + L-Homocysteine <=> L-Cystathionine + H2O (R01290, EC 4.2.1.22). Catalysed by cystathionine beta-synthase: cbsb (111568100), cbsa (111579459).
Step 2: L-Cystathionine <=> L-Cysteine. L-Cystathionine + H2O <=> L-Cysteine + Ammonia + 2-Oxobutanoate (R01001, EC 4.4.1.1). Catalysed by cystathionine gamma-lyase: cth (111584154), cth (111569365).

## Creatine pathway (module M00047, complete in this genome)
Step 1: L-Arginine => Guanidinoacetate. L-Arginine + Glycine <=> L-Ornithine + Guanidinoacetate (R00565, EC 2.1.4.1). Catalysed by glycine amidinotransferase: gatm (111563874).
Step 2: Guanidinoacetate => Creatine. S-Adenosyl-L-methionine + Guanidinoacetate <=> S-Adenosyl-L-homocysteine + Creatine (R01883, EC 2.1.1.2). Catalysed by guanidinoacetate N-methyltransferase: gamt (111582783).
Step 3: Creatine => Phosphocreatine. ATP + Creatine <=> ADP + Phosphocreatine (R01881, EC 2.7.3.2). Catalysed by creatine kinase: 111564683, ckmt1 (111570078), 111576877, ckmt2a (111583374), ckba (111584789); creatine kinase M-type: ckma (111562893), zgc:172076 (111576620), ckmb (111583869).
Step 4: Phosphocreatine => Creatinine. Phosphocreatine <=> Creatinine + Orthophosphate (R07420). Non-enzymatic.

## Betaine degradation, bacteria, betaine => pyruvate (module M00975, partly present)
Step 1: Betaine => N,N-Dimethylglycine. Reaction R13016. No gene is listed for this step.
Step 2: N,N-Dimethylglycine => Sarcosine. Reaction R01565 (dmgdh), as in step 2 of module M00974.
Step 3: Sarcosine => Glycine. Sarcosine + H2O + Oxygen <=> Glycine + Formaldehyde + Hydrogen peroxide (R00610, EC 1.5.3.1). Catalysed by sarcosine oxidase / L-pipecolate oxidase: pipox (111572794).
Step 4: Glycine <=> L-Serine. 5,10-Methylenetetrahydrofolate + Glycine + H2O <=> Tetrahydrofolate + L-Serine (R00945, EC 2.1.2.1). Catalysed by glycine hydroxymethyltransferase: shmt1 (111570318), shmt2 (111582037).
Step 5: L-Serine => Pyruvate. L-Serine <=> Pyruvate + Ammonia (R00220, EC 4.3.1.17, 4.3.1.19). Catalysed by threonine dehydratase: 111573990; L-serine/L-threonine ammonia-lyase: sdsl (111581700), sds (111580376).

## Further reactions
L-Threonine <=> Glycine. L-Threonine <=> Glycine + Acetaldehyde (R00751, EC 4.1.2.48). Catalysed by threonine aldolase: 111585916, tha1 (111585917).
Glycine => Glyoxylate. Glycine + H2O + Oxygen <=> Glyoxylate + Ammonia + Hydrogen peroxide (R00366, EC 1.4.3.3). Catalysed by D-amino-acid oxidase: dao (111588560).
Glycine <=> Sarcosine. S-Adenosyl-L-methionine + Glycine <=> S-Adenosyl-L-homocysteine + Sarcosine (R00367, EC 2.1.1.20). Catalysed by glycine N-methyltransferase: gnmt (111562587).
Glycine <=> L-2-Amino-3-oxobutanoic acid. Acetyl-CoA + Glycine <=> CoA + L-2-Amino-3-oxobutanoic acid (R00371, EC 2.3.1.29). Catalysed by glycine C-acetyltransferase: gcat (111575487).
Aminoacetone => Methylglyoxal. Aminoacetone + H2O + Oxygen <=> Methylglyoxal + Ammonia + Hydrogen peroxide (R02529, EC 1.4.3.21, 1.4.3.4). Catalysed by monoamine oxidase: maoa (111563864), si:ch211-127i16.2 (111579096); primary-amine oxidase: aoc2 (111562456), 111562457.
Glycine <=> Glyoxylate. Glycine + 2-Oxoglutarate <=> Glyoxylate + L-Glutamate (R00372, EC 2.6.1.44). Catalysed by alanine-glyoxylate transaminase / (R)-3-amino-2-methylpropionate-pyruvate transaminase: 111587894, agxt2 (111578671); alanine-glyoxylate transaminase / serine-glyoxylate transaminase / serine-pyruvate transaminase: agxta (111565034), agxtb (111578809).
Glycine => 5-Aminolevulinate. Succinyl-CoA + Glycine <=> 5-Aminolevulinate + CoA + CO2 (R00830, EC 2.3.1.37). Catalysed by 5-aminolevulinate synthase: alas1 (111578048), alas2 (111583481), 111588726.
Glycine <=> L-Allothreonine. L-Allothreonine <=> Glycine + Acetaldehyde (R06171, EC 4.1.2.48). Catalysed by threonine aldolase: 111585916, tha1.
L-Threonine => 2-Oxobutanoate. L-Threonine <=> 2-Oxobutanoate + Ammonia (R00996, EC 4.3.1.19). Catalysed by threonine dehydratase: 111573990; L-serine/L-threonine ammonia-lyase: sdsl, sds.
L-Threonine => L-2-Amino-3-oxobutanoic acid. L-Threonine + NAD+ <=> L-2-Amino-3-oxobutanoic acid + NADH + H+ (R01465, EC 1.1.1.103). Catalysed by threonine 3-dehydrogenase: 111562792, tdh2 (111578480), 111578791, tdh (111586383).
L-Serine <=> Hydroxypyruvate. L-Serine + Pyruvate <=> Hydroxypyruvate + L-Alanine (R00585, EC 2.6.1.51). Catalysed by alanine-glyoxylate transaminase / serine-glyoxylate transaminase / serine-pyruvate transaminase: agxta, agxtb.
L-Serine <=> Glycine. L-Serine + Glyoxylate <=> Hydroxypyruvate + Glycine (R00588, EC 2.6.1.45). Catalysed by alanine-glyoxylate transaminase / serine-glyoxylate transaminase / serine-pyruvate transaminase: agxta, agxtb.
D-Serine <=> Pyruvate. D-Serine <=> Pyruvate + Ammonia (R00221, EC 4.3.1.18). Catalysed by D-serine ammonia-lyase: zgc:162816 (111571317).
L-Serine => L-Cysteine. L-Serine + Hydrogen sulfide <=> L-Cysteine + H2O (R00891, EC 4.2.1.22). Catalysed by cystathionine beta-synthase: cbsb, cbsa.
D-Glycerate <=> Hydroxypyruvate. D-Glycerate + NAD+ <=> Hydroxypyruvate + NADH + H+ (R01388, EC 1.1.1.81). Catalysed by glyoxylate/hydroxypyruvate reductase: grhprb (111567851), grhpra (111572164).
D-Glycerate <=> Hydroxypyruvate. D-Glycerate + NADP+ <=> Hydroxypyruvate + NADPH + H+ (R01392, EC 1.1.1.79, 1.1.1.81). Catalysed by glyoxylate/hydroxypyruvate reductase: grhprb, grhpra.
D-Glycerate => 2-Phospho-D-glycerate. D-Glycerate + ATP <=> 2-Phospho-D-glycerate + ADP (R08572, EC 2.7.1.165). Catalysed by glycerate 2-kinase: glyctk (111585432).
2-Phospho-D-glycerate <=> 3-Phospho-D-glycerate (R01518, EC 5.4.2.11). Catalysed by 2,3-bisphosphoglycerate-dependent phosphoglycerate mutase: 111564371, 111572233, pgam2 (111565727), pgam1b (111571862); bisphosphoglycerate/phosphoglycerate mutase: bpgm (111567052).

## Compounds on the reference map, across all species
CO2; Ammonia; Pyruvate; Glycine; Glyoxylate; L-Aspartate; L-Serine; L-Tryptophan; L-Cysteine; Tetrahydrofolate; 2-Oxobutanoate; Choline; 5,10-Methylenetetrahydrofolate; Hydroxypyruvate; L-Threonine; 3-Phospho-D-glycerate; Sarcosine; D-Glycerate; L-Homoserine; Creatine; 5-Aminolevulinate; L-Aspartate 4-semialdehyde; Methylglyoxal; Betaine aldehyde; Guanidinoacetate; 2-Phospho-D-glycerate; Betaine; D-Serine; 1,3-Diaminopropane; O-Phospho-L-serine; N,N-Dimethylglycine; O-Phospho-L-homoserine; [Protein]-S8-aminomethyldihydrolipoyllysine; Aminoacetone; Lipoylprotein; L-Cystathionine; Phosphatidylserine; Dihydrolipoylprotein; 4-Phospho-L-aspartate; (R)-1-Aminopropan-2-ol; 3-Phosphonooxypyruvate; L-2,4-Diaminobutanoate; L-2-Amino-3-oxobutanoic acid; L-Allothreonine; Ectoine; N(gamma)-Acetyldiaminobutyrate; 5-Hydroxyectoine; N(alpha)-Acetyl-L-2,4-diaminobutyrate

## Modules complete in this genome
Serine biosynthesis, glycerate-3P => serine (M00020)
Cysteine biosynthesis, homocysteine + serine => cysteine (M00338)
Creatine pathway (M00047)
Betaine biosynthesis, choline => betaine (M00555)
Glycine cleavage system (M00621)
Betaine metabolism, animals, betaine => glycine (M00974)

## Related pathways
Glycolysis / Gluconeogenesis; Citrate cycle (TCA cycle); Purine metabolism; Alanine, aspartate and glutamate metabolism; Cysteine and methionine metabolism; Valine, leucine and isoleucine biosynthesis; Arginine and proline metabolism; D-Amino acid metabolism; Glycerophospholipid metabolism; Sphingolipid metabolism; Pyruvate metabolism; Glyoxylate and dicarboxylate metabolism; Propanoate metabolism; Porphyrin metabolism; Sulfur metabolism
